One subsystem of EMBL GEMs Staphylococcus simiae CCM 7213, a genome-scale metabolic model of Staphylococcus simiae CCM 7213: 4 reactions and 1 gene.
The model file names no subsystems; reactions are grouped by the subsystem or pathway that their identifiers have in BiGG, VMH, KEGG or MetaCyc, so a group may be only a fragment of its pathway.

reaction | equation | compartment | EC | gene rule | PMID
4 hydroxyphenylacetate 3 monooxygenase FADH2 | FADH2 + O2 + 4-Hydroxyphenylacetate -> FAD + H2O + 3-4-Dihydroxyphenylacetate | cytosol | 1.14.14.9 | - | -
3 4 dihydroxyphenylacetate 2 3 dioxygenase | O2 + 3-4-Dihydroxyphenylacetate -> H+ + 2-Hydroxy-5-carboxymethylmuconate-Semialdehyde | cytosol | 1.13.11.15 | - | -
5 carboxymethyl 2 hydroxymuconate delta isomerase | 5-Carboxymethyl-2-hydroxymuconate -> 5-Carboxy-2-oxohept-3-enedioate | cytosol | 5.3.3.10 | - | -
5 carboxy 2 oxohept 3 enedioate decarboxylation | H+ + 5-Carboxy-2-oxohept-3-enedioate -> CO2 + 2-Hydroxyhepta-2-4-dienedioate | cytosol | - | WP_002465316.1 | -

Subsystem: 4 hydroxyphenylacetate catabolism